Lipoprotein biosynthesis (diacylglyceryl transfer) in Saccharothrix australiensis

Class: Protein modification. Proteins placed by automatic annotation (unreviewed entries).

Member: phosphatidylglycerol--prolipoprotein diacylglyceryl transferase (EC 2.5.1.145). Genes: lgt (C8E97_5526, A0A495W6B7)
  L-cysteinyl-[prolipoprotein] + a 1,2-diacyl-sn-glycero-3-phospho-(1'-sn-glycerol) = an S-1,2-diacyl-sn-glyceryl-L-cysteinyl-[prolipoprotein] + sn-glycerol 1-phosphate + H(+) [RHEA:56712]
